# Phenylalanine metabolism - Bifidobacterium angulatum
KEGG pathway bang00360
Organism: Bifidobacterium angulatum (Prokaryotes > Bacteria > Actinomycetota > Bifidobacterium)
Projected from a reference pathway through KEGG orthologs, so not all of it need apply to this organism.
Class: Metabolism > Amino acid metabolism

[Reactions]
- Phenylpyruvate <=> L-Phenylalanine. L-Phenylalanine + 2-Oxoglutarate <=> Phenylpyruvate + L-Glutamate (R00694, EC 2.6.1.1, 2.6.1.9). Catalysed by aspartate aminotransferase: BBAG_0136; histidinol-phosphate aminotransferase: BBAG_0490; aspartate aminotransferase: BBAG_1397.
